Lipopolysaccharide Biosynthesis / Recycling in Reinekea blandensis MED297
Subsystem of EMBL GEMs Reinekea blandensis MED297, a genome-scale metabolic model of Reinekea blandensis MED297. It holds 15 reactions and 16 genes.
The model file names no subsystems; reactions are grouped by the subsystem or pathway that their identifiers have in BiGG, VMH, KEGG or MetaCyc, so a group may be only a fragment of its pathway.

1. 3-deoxy -D-manno-octulosonic -acid 8-phosphate synthase (KDOPS), EC 2.5.1.55
   D-Arabinose 5-phosphate + H2O + Phosphoenolpyruvate -> 3-Deoxy-D-manno-octulosonate 8-phosphate + Phosphate  (cytosol)
   Genes: WP_008043576.1

2. 3-deoxy-manno-octulosonate-8-phosphatase (KDOPP), EC 3.1.3.45
   H2O + 3-Deoxy-D-manno-octulosonate 8-phosphate -> 3-Deoxy-D-manno-2-octulosonate + Phosphate  (cytosol)
   Genes: WP_008043580.1

3. 3-deoxy-manno-octulosonate cytidylyltransferase (KDOCT2), EC 2.7.7.38
   CTP + 3-Deoxy-D-manno-2-octulosonate -> CMP-3-deoxy-D-manno-octulosonate + Diphosphate  (cytosol)
   Genes: WP_040556717.1

4. 3-deoxy-D-manno-octulosonic acid transferase (MOAT), EC 2.4.99.12
   CMP-3-deoxy-D-manno-octulosonate + 2,3,2'3'-Tetrakis(beta-hydroxymyristoyl)-D-glucosaminyl-1,6-beta-D-glucosamine 1,4'-bisphosphate -> CMP + H+ + KDO-lipid IV(A)  (cytosol)
   Genes: WP_008044404.1

5. 3-deoxy-D-manno-octulosonic acid transferase (MOAT2), EC 2.4.99.13
   CMP-3-deoxy-D-manno-octulosonate + KDO-lipid IV(A) -> CMP + H+ + KDO(2)-lipid IV(A)  (cytosol)
   Genes: WP_008044404.1

6. Endotoxin Synthesis (lauroyl transferase) (EDTXS1), EC 2.3.1.241
   Dodecanoyl-ACP (n-C12:0ACP) + KDO(2)-lipid IV(A) -> Acyl carrier protein + KDO(2)-lipid IV(A) with laurate  (cytosol)
   Genes: WP_008044228.1

7. UDP-N-acetylglucosamine acyltransferase (UAGAAT), EC 2.3.1.129
   (R)-3-Hydroxytetradecanoyl-[acyl-carrier protein] + UDP-N-acetyl-D-glucosamine <-> Acyl carrier protein + UDP-3-O-(3-hydroxytetradecanoyl)-N-acetylglucosamine  (cytosol)
   Genes: WP_008042591.1 or (WP_008042591.1 and WP_008043529.1)

8. UDP-3-O-acetylglucosamine deacetylase (UHGADA), EC 3.5.1.108
   H2O + UDP-3-O-(3-hydroxytetradecanoyl)-N-acetylglucosamine -> Acetate + UDP-3-O-(3-hydroxytetradecanoyl)-D-glucosamine  (cytosol)
   Genes: WP_008047464.1

9. UDP-3-O-(3-hydroxymyristoyl)glucosamine acyltransferase (U23GAAT), EC 2.3.1.191
   (R)-3-Hydroxytetradecanoyl-[acyl-carrier protein] + UDP-3-O-(3-hydroxytetradecanoyl)-D-glucosamine -> Acyl carrier protein + H+ + UDP-2,3-bis(3-hydroxytetradecanoyl)glucosamine  (cytosol)
   Genes: WP_008042589.1

10. Lipid A disaccaride synthase (LPADSS), EC 2.4.1.182
   2,3-Bis(3-hydroxytetradecanoyl)-beta-D-glucosaminyl 1-phosphate + UDP-2,3-bis(3-hydroxytetradecanoyl)glucosamine -> H+ + Lipid A Disaccharide + UDP  (cytosol)
   Genes: WP_008042592.1

11. Tetraacyldisaccharide 4'kinase (TDSK), EC 2.7.1.130
   ATP + Lipid A Disaccharide -> ADP + H+ + 2,3,2'3'-Tetrakis(beta-hydroxymyristoyl)-D-glucosaminyl-1,6-beta-D-glucosamine 1,4'-bisphosphate  (cytosol)
   Genes: WP_008043555.1

12. UDP-sugar hydrolase (USHD), EC 3.6.1.54
   H2O + UDP-2,3-bis(3-hydroxytetradecanoyl)glucosamine -> 2 H+ + 2,3-Bis(3-hydroxytetradecanoyl)-beta-D-glucosaminyl 1-phosphate + UMP  (cytosol)
   Genes: WP_008042971.1 or WP_008043047.1 or WP_008043597.1

13. Endotoxin Synthesis (myristoyl transferase) (EDTXS2), EC 2.3.1.243
   KDO(2)-lipid IV(A) with laurate + Myristoyl-ACP (n-C14:0ACP) -> Acyl carrier protein + KDO(2)-lipid (A)  (cytosol)

14. Lipid A transport via ABC system (periplasm) (LIPAabcpp)
   ATP [cytosol] + H2O [cytosol] + KDO(2)-lipid (A) [cytosol] -> ADP [cytosol] + H+ [cytosol] + Phosphate [cytosol] + KDO(2)-lipid (A) [periplasm]
   Genes: WP_008045119.1 or WP_040557485.1

15. Lipid A transport via vector (periplasm to extracellular) (LIPAtex)
   KDO(2)-lipid (A) [periplasm] -> KDO(2)-lipid (A) [extracellular space]

Genes: WP_008044228.1, WP_040556717.1, WP_008043580.1, WP_008043576.1, WP_008045119.1, WP_040557485.1, WP_008042592.1, WP_008044404.1, WP_008043555.1, WP_008042589.1, WP_008042591.1, WP_008043529.1, WP_008047464.1, WP_008042971.1, WP_008043047.1, WP_008043597.1